Heme A biosynthesis in Paracoccus salipaludis

Class: Porphyrin-containing compound metabolism. Proteins placed by automatic annotation (unreviewed entries).

Sub-pathway: heme A from heme O
Step 1 of 1: heme a synthase (EC 1.17.99.9). Genes: ctaA (CK240_05835, A0A2A2GKG0)
  Fe(II)-heme o + 2 A + H2O = Fe(II)-heme a + 2 AH2 [RHEA:63388]
